Pathway: O-Antigen repeat unit biosynthesis - Stanieria cyanosphaera
KEGG pathway scs00542
Organism: Stanieria cyanosphaera (Prokaryotes > Bacteria > Cyanobacteriota > Stanieria)
Genes are placed on KEGG's reference pathway by orthology. The organism may not use every step.
Class: Metabolism > Glycan biosynthesis and metabolism

O-antigen is a repetitive glycan polymer synthesized as the most variable part in the lipopolysaccharide (LPS) biosynthesis (map00541). Structural diversity of O-antigen repeat units results from genetic diversity as summarized here for completely sequenced Escherichia coli genomes, many of which are for pathogenic strains.

Genes:
Sta7437_3596: Glycosyl transferase, family 4, conserved region-containing protein [K02851; EC 2.7.8.33, 2.7.8.35]
